Peptidoglycan biosynthesis in Notoacmeibacter marinus

Class: Cell wall biogenesis. Proteins placed by automatic annotation (unreviewed entries).

Member: D-alanine--D-alanine ligase (EC 6.3.2.4). Genes: ddl (B7H23_09700, A0A231UWR8)
  2 D-alanine + ATP = D-alanyl-D-alanine + ADP + phosphate + H(+) [RHEA:11224]
Member: UDP-N-acetylmuramate dehydrogenase (EC 1.3.1.98). Genes: murB (B7H23_09705, A0A231UY78)
  UDP-N-acetyl-alpha-D-muramate + NADP(+) = UDP-N-acetyl-3-O-(1-carboxyvinyl)-alpha-D-glucosamine + NADPH + H(+) [RHEA:12248]
Member: glutamate racemase (EC 5.1.1.3). Genes: murI (B7H23_09010, A0A231UWH2)
  L-glutamate = D-glutamate [RHEA:12813]
Member: UDP-N-acetylmuramoyl-L-alanine--D-glutamate ligase (EC 6.3.2.9). Genes: murD (B7H23_09725, A0A231UWZ3)
  UDP-N-acetyl-alpha-D-muramoyl-L-alanine + D-glutamate + ATP = UDP-N-acetyl-alpha-D-muramoyl-L-alanyl-D-glutamate + ADP + phosphate + H(+) [RHEA:16429]
Member: UDP-N-acetylglucosamine 1-carboxyvinyltransferase (EC 2.5.1.7). Genes: murA (B7H23_01225, A0A231V083)
  phosphoenolpyruvate + UDP-N-acetyl-alpha-D-glucosamine = UDP-N-acetyl-3-O-(1-carboxyvinyl)-alpha-D-glucosamine + phosphate [RHEA:18681]
Member: UDP-N-acetylmuramate--L-alanine ligase (EC 6.3.2.8). Genes: murC (B7H23_09710, A0A231UWY2)
  UDP-N-acetyl-alpha-D-muramate + L-alanine + ATP = UDP-N-acetyl-alpha-D-muramoyl-L-alanine + ADP + phosphate + H(+) [RHEA:23372]
Member: UDP-N-acetylmuramoyl-L-alanyl-D-glutamate--2,6-diaminopimelate ligase (EC 6.3.2.13). Genes: murE (B7H23_09740, A0A231UWU1)
  UDP-N-acetyl-alpha-D-muramoyl-L-alanyl-D-glutamate + meso-2,6-diaminopimelate + ATP = UDP-N-acetyl-alpha-D-muramoyl-L-alanyl-gamma-D-glutamyl-meso-2,6-diaminopimelate + ADP + phosphate + H(+) [RHEA:23676]
Member: peptidoglycan glycosyltransferase (EC 2.4.99.28). Genes: B7H23_13490 (A0A231UTL2), B7H23_14995 (A0A231UU45), B7H23_08645 (A0A231UWB2), B7H23_02820 (A0A231V2V4), mtgA (B7H23_06520, A0A231V5V3)
  [GlcNAc-(1->4)-Mur2Ac(oyl-L-Ala-gamma-D-Glu-L-Lys-D-Ala-D-Ala)](n)-di-trans,octa-cis-undecaprenyl diphosphate + beta-D-GlcNAc-(1->4)-Mur2Ac(oyl-L-Ala-gamma-D-Glu-L-Lys-D-Ala-D-Ala)-di-trans,octa-cis-undecaprenyl diphosphate = [GlcNAc-(1->4)-Mur2Ac(oyl-L-Ala-gamma-D-Glu-L-Lys-D-Ala-D-Ala)](n+1)-di-trans,octa-cis-undecaprenyl diphosphate + di-trans,octa-cis-undecaprenyl diphosphate + H(+) [RHEA:23708]
Member: UDP-N-acetylmuramoyl-tripeptide--D-alanyl-D-alanine ligase (EC 6.3.2.10). Genes: murF (B7H23_09735, A0A231UWY7)
  D-alanyl-D-alanine + UDP-N-acetyl-alpha-D-muramoyl-L-alanyl-gamma-D-glutamyl-meso-2,6-diaminopimelate + ATP = UDP-N-acetyl-alpha-D-muramoyl-L-alanyl-gamma-D-glutamyl-meso-2,6-diaminopimeloyl-D-alanyl-D-alanine + ADP + phosphate + H(+) [RHEA:28374]
Member: phospho-N-acetylmuramoyl-pentapeptide-transferase (EC 2.7.8.13). Genes: mraY (B7H23_09730, A0A231UWS2)
  UDP-N-acetyl-alpha-D-muramoyl-L-alanyl-gamma-D-glutamyl-meso-2,6-diaminopimeloyl-D-alanyl-D-alanine + di-trans,octa-cis-undecaprenyl phosphate = di-trans,octa-cis-undecaprenyl diphospho-N-acetyl-alpha-D-muramoyl-L-alanyl-D-glutamyl-meso-2,6-diaminopimeloyl-D-alanyl-D-alanine + UMP [RHEA:28386]
Member: undecaprenyldiphospho-muramoylpentapeptide beta-N-acetylglucosaminyltransferase (EC 2.4.1.227). Genes: murG (B7H23_09715, A0A231UZZ6)
  di-trans,octa-cis-undecaprenyl diphospho-N-acetyl-alpha-D-muramoyl-L-alanyl-D-glutamyl-meso-2,6-diaminopimeloyl-D-alanyl-D-alanine + UDP-N-acetyl-alpha-D-glucosamine = di-trans,octa-cis-undecaprenyl diphospho-[N-acetyl-alpha-D-glucosaminyl-(1->4)]-N-acetyl-alpha-D-muramoyl-L-alanyl-D-glutamyl-meso-2,6-diaminopimeloyl-D-alanyl-D-alanine + UDP + H(+) [RHEA:31227]
Other members. Genes: B7H23_12710 (A0A231USZ3), B7H23_15125 (A0A231UUP1), B7H23_09075 (A0A231UWM4), B7H23_09065 (A0A231UWN7), B7H23_09295 (A0A231UWQ5), B7H23_10785 (A0A231UXN7), B7H23_00510 (A0A231V052), B7H23_00850 (A0A231V0B0), murJ (B7H23_03060, A0A231V1E6), B7H23_07575 (A0A231V3Y7), B7H23_03080 (A0A231V406), B7H23_05605 (A0A231V464)
